# Oxidative phosphorylation - Sphingopyxis fribergensis
KEGG pathway sphk00190
Organism: Sphingopyxis fribergensis (Prokaryotes > Bacteria > Alphaproteobacteria > Sphingopyxis)
The steps and any description are KEGG's general ones. This genome's genes are matched to them by orthology.
Class: Metabolism > Energy metabolism

[Reactions]
  Succinate + Quinone => Fumarate + Hydroquinone. Quinone + Succinate <=> Hydroquinone + Fumarate (R02164, EC 1.3.5.1). Catalysed by succinate dehydrogenase flavoprotein subunit: sdhA (SKP52_17400); succinate dehydrogenase iron-sulfur subunit: sdhB (SKP52_03310); succinate dehydrogenase cytochrome b subunit: SKP52_17410; succinate dehydrogenase membrane anchor subunit: SKP52_17405.
  Ubiquinone + NADH + H+ => Ubiquinol + NAD+. Ubiquinone + NADH + H+ + 4 H+ <=> Ubiquinol + NAD+ + 4 H+ (R11945, EC 7.1.1.2). Catalysed by NADH-quinone oxidoreductase subunit A: SKP52_08470; NADH-quinone oxidoreductase subunit B: nuoB (SKP52_08475); NADH-quinone oxidoreductase subunit C: nuoC (SKP52_08480); NADH-quinone oxidoreductase subunit D: nuoD (SKP52_08485); NADH-quinone oxidoreductase subunit E: nuoF2 (SKP52_08490); NADH-quinone oxidoreductase subunit F: nuoF1 (SKP52_08495); NADH-quinone oxidoreductase subunit G: nuoG (SKP52_08505); NADH-quinone oxidoreductase subunit H: nuoH (SKP52_08515); NADH-quinone oxidoreductase subunit I: nuoI (SKP52_08520); NADH-quinone oxidoreductase subunit J: SKP52_08525; NADH-quinone oxidoreductase subunit K: SKP52_08530; NADH-quinone oxidoreductase subunit L: SKP52_08535; NADH-quinone oxidoreductase subunit M: nqo13 (SKP52_08540); NADH-quinone oxidoreductase subunit N: nuoN (SKP52_08545).

[Other genes on the map]
  ndh (SKP52_01100): NADH dehydrogenase [K03885; EC 1.6.5.9]
  SKP52_07770: ubiquinol-cytochrome c reductase, iron-sulfur subunit [K00411; EC 7.1.1.8]
  petB1 (SKP52_07775): Cytochrome b [K00412]
  petB2 (SKP52_08010): Cytochrome b [K00412]
  SKP52_07780: cytochrome c1 [K00413]
  ctaB (SKP52_06715): Protoheme IX farnesyltransferase [K02257; EC 2.5.1.141]
  SKP52_11460: cytochrome C oxidase subunit IV [K02300]
  SKP52_06730: cytochrome c oxidase subunit III [K02276; EC 7.1.1.9]
  ctaD (SKP52_06710): Cytochrome c oxidase subunit 1 [K02274; EC 7.1.1.9]
  SKP52_06705: cytochrome-c oxidase [K02275; EC 7.1.1.9]
  SKP52_06725: cytochrome C oxidase assembly protein [K02258]
  ctaA (SKP52_03225): Heme A synthase [K02259; EC 1.17.99.9]
  fixN (SKP52_05710): Cytochrome c oxidase subunit 1 [K00404; EC 7.1.1.9]
  SKP52_05715: cbb3-type cytochrome c oxidase subunit II [K00405]
  SKP52_05720: Putative membrane protein [K00407]
  ccoP (SKP52_05725): Cbb3-type cytochrome c oxidase subunit CcoP [K00406]
  cyoC (SKP52_11465): Cytochrome o ubiquinol oxidase subunit 3 [K02299]
  cyoB (SKP52_11470): Ubiquinol oxidase subunit 1 [K02298; EC 7.1.1.3]
  SKP52_11475: ubiquinol oxidase subunit II [K02297; EC 7.1.1.3]
  SKP52_11130: cytochrome bd ubiquinol oxidase subunit I [K00425; EC 7.1.1.7]
  SKP52_11135: cytochrome d ubiquinol oxidase, subunit II [K00426; EC 7.1.1.7]
  SKP52_15915: hypothetical protein [K08738]
  SKP52_04755: cytochrome c, class I [K08738]
  SKP52_04760: cytochrome c, class I [K08738]
  atpA (SKP52_18525): ATP synthase subunit alpha [K02111; EC 7.1.2.2, 7.2.2.1]
  atpD (SKP52_18535): ATP synthase subunit beta [K02112; EC 7.1.2.2, 7.2.2.1]
  atpG (SKP52_18530): ATP synthase gamma chain [K02115]
  SKP52_18520: F0F1 ATP synthase subunit delta [K02113]
  SKP52_18540: hypothetical protein [K02114]
  atpB (SKP52_09880): ATP synthase subunit a [K02108]
  SKP52_09865: H+-transporting two-sector ATPase subunit B/B' [K02109]
  SKP52_09870: H+-transporting two-sector ATPase subunit B/B' [K02109]
  SKP52_09875: Putative membrane protein [K02110]
  ppa (SKP52_00570): Inorganic pyrophosphatase [K01507; EC 3.6.1.1]
  ppk (SKP52_12600): Polyphosphate kinase [K00937; EC 2.7.4.1]

[Compounds on the reference map, across all species]
H2O; ATP; NAD+; NADH; Oxygen; ADP; Orthophosphate; Diphosphate; Succinate; H+; Fumarate; Triphosphate

[Modules complete in this genome]
  Cytochrome c oxidase, cbb3-type (M00156)
  NADH:quinone oxidoreductase, prokaryotes (M00144)
  Succinate dehydrogenase, prokaryotes (M00149)
  Cytochrome bc1 complex respiratory unit (M00151)
  Cytochrome c oxidase, prokaryotes (M00155)
  Cytochrome o ubiquinol oxidase (M00417)
  F-type ATPase, prokaryotes and chloroplasts (M00157)
